S-adenosyl-L-methionine biosynthesis in Cronobacter turicensis z3032

Class: Amino-acid biosynthesis. Proteins placed by automatic annotation (unreviewed entries).

Sub-pathway: S-adenosyl-L-methionine from L-methionine
Step 1 of 1: methionine adenosyltransferase (EC 2.5.1.6). Genes: metK (Ctu_34770, C9XZV1)
  L-methionine + ATP + H2O = S-adenosyl-L-methionine + phosphate + diphosphate [RHEA:21080]
